One subsystem of EMBL GEMs Prochlorothrix hollandica PCC 9006 CALU 1027, a genome-scale metabolic model of Prochlorothrix hollandica PCC 9006 CALU 1027: 6 reactions and 4 genes.
The model file names no subsystems; reactions are grouped by the subsystem or pathway that their identifiers have in BiGG, VMH, KEGG or MetaCyc, so a group may be only a fragment of its pathway.

1. Oxygen Independent coproporphyrinogen-III oxidase
   2 S-Adenosyl-L-methionine + Coproporphyrinogen III + 2 NADPH + 2 Ferredoxin (oxidized form 4:2) → 2 CO2 + 2 5'-Deoxyadenosine + 2 H+ + 2 L-Methionine + 2 NADP+ + Protoporphyrinogen IX + 2 Ferredoxin (reduced form 4:2)  (cytosol)
   Genes: WP_017712568.1

2. Hydroxymethylpyrimidine kinase (CTP)
   4-Amino-5-hydroxymethyl-2-methylpyrimidine + CTP → 4-Amino-2-methyl-5-phosphomethylpyrimidine + CDP + H+  (cytosol)
   Genes: WP_017712108.1

3. Hydroxymethylpyrimidine kinase (UTP)
   4-Amino-5-hydroxymethyl-2-methylpyrimidine + UTP → 4-Amino-2-methyl-5-phosphomethylpyrimidine + H+ + UDP  (cytosol)
   Genes: WP_017712108.1

4. Hydroxymethylpyrimidine kinase (GTP)
   4-Amino-5-hydroxymethyl-2-methylpyrimidine + GTP → 4-Amino-2-methyl-5-phosphomethylpyrimidine + GDP + H+  (cytosol)
   Genes: WP_017712108.1

5. 5,10-methylenetetrahydrofolate reductase (FADH2), EC 1.7.99.5
   FADH2 + H+ + 5,10-Methylenetetrahydrofolate → 5-Methyltetrahydrofolate + FAD  (cytosol)
   Genes: WP_017712833.1

6. Phosphopantothenate-cysteine ligase, EC 6.3.2.5
   D-4'-Phosphopantothenate + CTP + L-Cysteine → N-((R)-4-Phosphopantothenoyl)-L-cysteine + CDP + H+ + Phosphate  (cytosol)
   Genes: WP_017711025.1

Genes: WP_017712568.1, WP_017712108.1, WP_017712833.1, WP_017711025.1

Subsystem: Vitamins and Cofactor Biosynthesis